Murein Biosynthesis in Leadbetterella byssophila DSM 17132
Subsystem of EMBL GEMs Leadbetterella byssophila DSM 17132, a genome-scale metabolic model of Leadbetterella byssophila DSM 17132. It holds 11 reactions and 6 genes.
The model file names no subsystems; reactions are grouped by the subsystem or pathway that their identifiers have in BiGG, VMH, KEGG or MetaCyc, so a group may be only a fragment of its pathway.

reaction | equation | compartment | EC | gene rule | PMID
MDDCP5pp: Murein D,D-carboxypeptidase (murein5p3p) (periplasm) | H2O + Two linked disacharide pentapeptide and tripeptide murein units (uncrosslinked, middle of chain) => D-Alanine + Two linked disacharide tetrapeptide and tripeptide murein units (uncrosslinked, middle of chain) | periplasm | 3.4.16.4 | WP_013407148.1 | -
MLDCP2Bpp: Murein L,D-carboxypeptidase (murein4p3p) (periplasm) | H2O + Two linked disacharide tetrapeptide and tripeptide murein units (uncrosslinked, middle of chain) => D-Alanine + Two linked disacharide tripeptide murein units (uncrosslinked, middle of chain) | periplasm | 3.4.17.13 | - | -
MPTG: Murein polymerizing transglycosylase | 2 Undecaprenyl-diphospho-N-acetylmuramoyl-(N-acetylglucosamine)-L-ala-D-glu-meso-2,6-diaminopimeloyl-D-ala-D-ala [cytosol] => 2 H+ [cytosol] + 2 Undecaprenyl diphosphate [cytosol] + Two linked disacharide pentapeptide murein units (uncrosslinked, middle of chain) [periplasm] | several | - | WP_013408849.1 or WP_013409339.1 or WP_013410137.1 | -
MCTP1App: Murein crosslinking transpeptidase 1A:(A2pm->D-ala) (periplasm) | Two linked disacharide pentapeptide murein units (uncrosslinked, middle of chain) => D-Alanine + Two disacharide linked murein units, pentapeptide crosslinked tetrapeptide (A2pm->D-ala) (middle of chain) | periplasm | - | WP_013407992.1 or WP_013408849.1 | -
MDDCP1pp: Murein D,D-carboxypeptidase (murein5px4p) (periplasm) | H2O + Two disacharide linked murein units, pentapeptide crosslinked tetrapeptide (A2pm->D-ala) (middle of chain) => D-Alanine + Two disacharide linked murein units, tetrapeptide corsslinked tetrapeptide (A2pm->D-ala) (middle of chain) | periplasm | 3.4.16.4 | WP_013407148.1 | -
MCTP1Bpp: Murein crosslinking transpeptidase 1B:(A2pm->A2pm) (periplasm) | Two linked disacharide pentapeptide murein units (uncrosslinked, middle of chain) => D-Alanyl-D-alanine + Two disacharide linked murein units, pentapeptide corsslinked tripeptide (A2pm->A2pm) (middle of chain) | periplasm | - | WP_013407992.1 or WP_013408849.1 | -
MDDCP3pp: Murein D,D-carboxypeptidase (murein5p5p) (periplasm) | H2O + Two linked disacharide pentapeptide murein units (uncrosslinked, middle of chain) => D-Alanine + Two linked disacharide pentapeptide and tetrapeptide murein units (uncrosslinked, middle of chain) | periplasm | 3.4.16.4 | WP_013407148.1 | -
MDDCP4pp: Murein D,D-carboxypeptidase (murein5p4p) (periplasm) | H2O + Two linked disacharide pentapeptide and tetrapeptide murein units (uncrosslinked, middle of chain) => D-Alanine + Two linked disacharide tetrapeptide murein units (uncrosslinked, middle of chain) | periplasm | 3.4.16.4 | WP_013407148.1 | -
MPTG2: Murein polymerizing transglycosylase 2 (three linked units) | Undecaprenyl-diphospho-N-acetylmuramoyl-(N-acetylglucosamine)-L-ala-D-glu-meso-2,6-diaminopimeloyl-D-ala-D-ala [cytosol] + Two linked disacharide pentapeptide murein units (uncrosslinked, middle of chain) [periplasm] => H+ [cytosol] + Undecaprenyl diphosphate [cytosol] + Three linked disacharide pentapeptide murein units (uncrosslinked, middle of chain) [periplasm] | several | - | WP_013408498.1 or WP_013408849.1 | -
MCTP2App: Murein crosslinking transpeptidase 1A:(A2pm->D-ala) (periplasm) | Three linked disacharide pentapeptide murein units (uncrosslinked, middle of chain) => 2 D-Alanine + Three disacharide linked murein units (pentapeptide crosslinked tetrapeptide (A2pm->D-ala) tetrapeptide corsslinked tetrapeptide (A2pm->D-ala)) (middle of chain) | periplasm | - | WP_013407992.1 or WP_013408849.1 | -
MDDCP2pp: Murein D,D-carboxypeptidase (murein5px4px4p) (periplasm) | H2O + Three disacharide linked murein units (pentapeptide crosslinked tetrapeptide (A2pm->D-ala) tetrapeptide corsslinked tetrapeptide (A2pm->D-ala)) (middle of chain) => D-Alanine + Three disacharide linked murein units (tetrapeptide crosslinked tetrapeptide (A2pm->D-ala) & tetrapeptide corsslinked tetrapeptide (A2pm->D-ala)) (middle of chain) | periplasm | 3.4.16.4 | WP_013407148.1 | -

Genes: WP_013407992.1, WP_013408849.1, WP_013407148.1, WP_013409339.1, WP_013410137.1, WP_013408498.1